# Vesicle trafficking > exocytic trafficking > secretory vesicle trafficking > membrane trafficking factor (GFS9)

Organism: Sequoiadendron giganteum
Source: MapMan bin assignment (PLAZA 5.0)

Genes assigned to this bin (2):
- SEGI_27054
- SEGI_03548

Identifier: 22.5.3.1
Parent bin: Vesicle trafficking > exocytic trafficking > secretory vesicle trafficking
